# Purine metabolism - Crocuta crocuta (spotted hyena)
KEGG pathway ccru00230
Organism: Crocuta crocuta (spotted hyena) (Eukaryotes > Animals > Mammals > Carnivora)
Derived from the reference map by orthology, which does not show that the pathway is active here.
Only part of this genome's gene assignments is listed here.
Class: Metabolism > Nucleotide metabolism

De novo purine biosynthesis, PRPP + glutamine => IMP (module M00048, complete in this genome):
1) 5-Phospho-alpha-D-ribose 1-diphosphate + L-Glutamine => 5-Phosphoribosylamine. 5-Phosphoribosylamine + Diphosphate + L-Glutamate <=> L-Glutamine + 5-Phospho-alpha-D-ribose 1-diphosphate + H2O (R01072, EC 2.4.2.14). Catalysed by amidophosphoribosyltransferase: PPAT (144226369).
2) 5-Phosphoribosylamine => 5'-Phosphoribosylglycinamide. ATP + 5-Phosphoribosylamine + Glycine <=> ADP + Orthophosphate + 5'-Phosphoribosylglycinamide (R04144, EC 6.3.4.13). Catalysed by phosphoribosylamine--glycine ligase / phosphoribosylglycinamide formyltransferase / phosphoribosylformylglycinamidine cyclo-ligase: GART (144232642).
3) 5'-Phosphoribosylglycinamide => 5'-Phosphoribosyl-N-formylglycinamide. 10-Formyltetrahydrofolate + 5'-Phosphoribosylglycinamide <=> Tetrahydrofolate + 5'-Phosphoribosyl-N-formylglycinamide (R04325, EC 2.1.2.2). Catalysed by phosphoribosylamine--glycine ligase / phosphoribosylglycinamide formyltransferase / phosphoribosylformylglycinamidine cyclo-ligase: GART.
4) 5'-Phosphoribosyl-N-formylglycinamide => 2-(Formamido)-N1-(5'-phosphoribosyl)acetamidine. ATP + 5'-Phosphoribosyl-N-formylglycinamide + L-Glutamine + H2O <=> ADP + Orthophosphate + 2-(Formamido)-N1-(5'-phosphoribosyl)acetamidine + L-Glutamate (R04463, EC 6.3.5.3). Catalysed by phosphoribosylformylglycinamidine synthase: PFAS (144217085).
5) 2-(Formamido)-N1-(5'-phosphoribosyl)acetamidine => Aminoimidazole ribotide. ATP + 2-(Formamido)-N1-(5'-phosphoribosyl)acetamidine <=> ADP + Orthophosphate + Aminoimidazole ribotide (R04208, EC 6.3.3.1). Catalysed by phosphoribosylamine--glycine ligase / phosphoribosylglycinamide formyltransferase / phosphoribosylformylglycinamidine cyclo-ligase: GART.
6) Aminoimidazole ribotide => 5-Carboxyamino-1-(5-phospho-D-ribosyl)imidazole. Reaction R07404.
7) 5-Carboxyamino-1-(5-phospho-D-ribosyl)imidazole <=> 1-(5-Phospho-D-ribosyl)-5-amino-4-imidazolecarboxylate. Reaction R07405.
Alternative to steps 6-7: Aminoimidazole ribotide <=> 1-(5-Phospho-D-ribosyl)-5-amino-4-imidazolecarboxylate. 1-(5-Phospho-D-ribosyl)-5-amino-4-imidazolecarboxylate <=> Aminoimidazole ribotide + CO2 (R04209, EC 4.1.1.21). Catalysed by phosphoribosylaminoimidazole carboxylase / phosphoribosylaminoimidazole-succinocarboxamide synthase: PAICS (144226368).
8) 1-(5-Phospho-D-ribosyl)-5-amino-4-imidazolecarboxylate <=> 1-(5'-Phosphoribosyl)-5-amino-4-(N-succinocarboxamide)-imidazole. ATP + 1-(5-Phospho-D-ribosyl)-5-amino-4-imidazolecarboxylate + L-Aspartate <=> ADP + Orthophosphate + 1-(5'-Phosphoribosyl)-5-amino-4-(N-succinocarboxamide)-imidazole (R04591, EC 6.3.2.6). Catalysed by phosphoribosylaminoimidazole carboxylase / phosphoribosylaminoimidazole-succinocarboxamide synthase: PAICS.
9) 1-(5'-Phosphoribosyl)-5-amino-4-(N-succinocarboxamide)-imidazole <=> 1-(5'-Phosphoribosyl)-5-amino-4-imidazolecarboxamide. 1-(5'-Phosphoribosyl)-5-amino-4-(N-succinocarboxamide)-imidazole <=> Fumarate + 1-(5'-Phosphoribosyl)-5-amino-4-imidazolecarboxamide (R04559, EC 4.3.2.2). Catalysed by adenylosuccinate lyase: ADSL (144226522).
10) 1-(5'-Phosphoribosyl)-5-amino-4-imidazolecarboxamide => 1-(5'-Phosphoribosyl)-5-formamido-4-imidazolecarboxamide. 10-Formyltetrahydrofolate + 1-(5'-Phosphoribosyl)-5-amino-4-imidazolecarboxamide <=> Tetrahydrofolate + 1-(5'-Phosphoribosyl)-5-formamido-4-imidazolecarboxamide (R04560, EC 2.1.2.3). Catalysed by phosphoribosylaminoimidazolecarboxamide formyltransferase / IMP cyclohydrolase: ATIC (144218603).
11) 1-(5'-Phosphoribosyl)-5-formamido-4-imidazolecarboxamide <=> IMP. IMP + H2O <=> 1-(5'-Phosphoribosyl)-5-formamido-4-imidazolecarboxamide (R01127, EC 3.5.4.10). Catalysed by phosphoribosylaminoimidazolecarboxamide formyltransferase / IMP cyclohydrolase: ATIC.

Adenine ribonucleotide biosynthesis, IMP => ADP,ATP (module M00049, complete in this genome):
1) IMP => N6-(1,2-Dicarboxyethyl)-AMP. GTP + IMP + L-Aspartate <=> GDP + Orthophosphate + N6-(1,2-Dicarboxyethyl)-AMP (R01135, EC 6.3.4.4). Catalysed by adenylosuccinate synthase: ADSS2 (144229728), ADSS1 (144241874).
2) N6-(1,2-Dicarboxyethyl)-AMP => AMP. N6-(1,2-Dicarboxyethyl)-AMP <=> Fumarate + AMP (R01083, EC 4.3.2.2). Catalysed by adenylosuccinate lyase: ADSL.
3) AMP <=> ADP. ATP + AMP <=> 2 ADP (R00127, EC 2.7.4.3). Catalysed by adenylate kinase: AK6 (144239510). Alternatively: Nucleoside triphosphate + AMP <=> NDP + ADP (R00333, EC 2.7.4.10). Catalysed by nucleoside-triphosphate--adenylate kinase: AK3 (144227713).
4) ADP <=> ATP. Reaction R00331.

Adenine ribonucleotide degradation, AMP => Urate (module M00958, partly present):
1) AMP => IMP. AMP + H2O <=> IMP + Ammonia (R00181, EC 3.5.4.6). Catalysed by AMP deaminase: AMPD2 (144232749).
2) IMP => Inosine. IMP + H2O <=> Inosine + Orthophosphate (R01126, EC 3.1.3.5). Catalysed by 5'-nucleotidase: NT5M (144217134), NT5C2 (144218545), NT5C1B (144220649), NT5C1A (144221628), NT5C (144223557), NT5DC4 (144239438); 5'-nucleotidase: NT5E (144220169).
3) From the substrate of step 1: AMP => Adenosine. AMP + H2O <=> Adenosine + Orthophosphate (R00183, EC 3.1.3.5). Catalysed by 5'-nucleotidase: NT5M, NT5C2, NT5C1B, NT5C1A, NT5C, NT5DC4; 5'-nucleotidase: NT5E.
4) Adenosine => Inosine. Adenosine + H2O <=> Inosine + Ammonia (R01560, EC 3.5.4.4). Catalysed by adenosine deaminase: ADA (144232441).
5) Inosine <=> Hypoxanthine. Reaction R01863.
6) Hypoxanthine => Xanthine. Hypoxanthine + NAD+ + H2O <=> Xanthine + NADH + H+ (R01768, EC 1.17.1.4). Catalysed by xanthine dehydrogenase/oxidase: XDH (144239903). Alternatively: Hypoxanthine + Oxygen + H2O <=> Xanthine + Hydrogen peroxide (R01769, EC 1.17.3.2). Catalysed by xanthine dehydrogenase/oxidase: XDH.
7) Xanthine => Urate. Xanthine + NAD+ + H2O <=> Urate + NADH + H+ (R02103, EC 1.17.1.4). Catalysed by xanthine dehydrogenase/oxidase: XDH. Alternatively: Xanthine + H2O + Oxygen <=> Urate + Hydrogen peroxide (R02107, EC 1.17.3.2). Catalysed by xanthine dehydrogenase/oxidase: XDH.

Purine degradation, xanthine => urea (module M00546, partly present):
1) Xanthine => Urate. Reaction R02103 (XDH), as in step 7 of module M00958. Alternatively: Reaction R02107 (XDH), as in step 7 of module M00958.
2) Urate => 5-Hydroxyisourate. Urate + Oxygen + H2O <=> 5-Hydroxyisourate + Hydrogen peroxide (R02106, EC 1.7.3.3). Catalysed by urate oxidase: 144237422.
3) 5-Hydroxyisourate => 5-Hydroxy-2-oxo-4-ureido-2,5-dihydro-1H-imidazole-5-carboxylate. 5-Hydroxyisourate + H2O <=> 5-Hydroxy-2-oxo-4-ureido-2,5-dihydro-1H-imidazole-5-carboxylate (R06601, EC 3.5.2.17). Catalysed by 5-hydroxyisourate hydrolase: 144223420.
4) 5-Hydroxy-2-oxo-4-ureido-2,5-dihydro-1H-imidazole-5-carboxylate => (S)-Allantoin. Reaction R06604.
5) (S)-Allantoin <=> Allantoate. Reaction R02425.
6) Allantoate <=> Urea. Allantoate + H2O <=> (S)-Ureidoglycolate + Urea (R02422, EC 3.5.3.4). Catalysed by allantoicase: ALLC (144220714).

Guanine ribonucleotide degradation, GMP => Urate (module M00959, partly present):
1) GMP => Guanosine. GMP + H2O <=> Guanosine + Orthophosphate (R01227, EC 3.1.3.5). Catalysed by 5'-nucleotidase: NT5M, NT5C2, NT5C1B, NT5C1A, NT5C, NT5DC4; 5'-nucleotidase: NT5E.
2) Guanosine <=> Guanine. Reaction R02147.
3) Guanine => Xanthine. Guanine + H2O <=> Xanthine + Ammonia (R01676, EC 3.5.4.3). Catalysed by guanine deaminase: GDA (144227686).
4) Xanthine => Urate. Reaction R02103 (XDH), as in step 7 of module M00958. Alternatively: Reaction R02107 (XDH), as in step 7 of module M00958.

Further reactions:
Xanthosine 5'-phosphate => GMP. ATP + Xanthosine 5'-phosphate + Ammonia <=> AMP + Diphosphate + GMP (R01230, EC 6.3.5.2). Catalysed by GMP synthase (glutamine-hydrolysing): GMPS (144219980).
Xanthosine 5'-phosphate => GMP. ATP + Xanthosine 5'-phosphate + L-Glutamine + H2O <=> AMP + Diphosphate + GMP + L-Glutamate (R01231, EC 6.3.5.2). Catalysed by GMP synthase (glutamine-hydrolysing): GMPS.
D-Ribose 5-phosphate => 5-Phospho-alpha-D-ribose 1-diphosphate. ATP + D-Ribose 5-phosphate <=> AMP + 5-Phospho-alpha-D-ribose 1-diphosphate (R01049, EC 2.7.6.1). Catalysed by ribose-phosphate pyrophosphokinase: PRPS1L1 (144226252), 144228851, PRPS2 (144229377).
1-(5'-Phosphoribosyl)-5-amino-4-imidazolecarboxamide <=> 5-Amino-4-imidazolecarboxyamide. 1-(5'-Phosphoribosyl)-5-amino-4-imidazolecarboxamide + Diphosphate <=> 5-Amino-4-imidazolecarboxyamide + 5-Phospho-alpha-D-ribose 1-diphosphate (R04378, EC 2.4.2.7). Catalysed by adenine phosphoribosyltransferase: APRT (144223443).
Hypoxanthine => IMP. IMP + Diphosphate <=> Hypoxanthine + 5-Phospho-alpha-D-ribose 1-diphosphate (R01132, EC 2.4.2.8). Catalysed by hypoxanthine phosphoribosyltransferase: HPRT1 (144228907), 144234885.
Deoxyadenosine => dAMP. ATP + Deoxyadenosine <=> ADP + dAMP (R02089, EC 2.7.1.76). Catalysed by deoxycitidine/deoxyadenosine/deoxyguanosine kinase: DCK (144220517).
dAMP <=> dADP. ATP + dAMP <=> ADP + dADP (R01547, EC 2.7.4.3). Catalysed by adenylate kinase: AK6.
dAMP <=> Deoxyadenosine. dAMP + H2O <=> Deoxyadenosine + Orthophosphate (R02088, EC 3.1.3.5, 3.1.3.89). Catalysed by 5'-nucleotidase: NT5M, NT5C2, NT5C1B, NT5C1A, NT5C, NT5DC4; 5'-deoxynucleotidase: HDDC2 (144222180); 5'-nucleotidase: NT5E.
Deoxyadenosine => Deoxyinosine. Deoxyadenosine + H2O <=> Deoxyinosine + Ammonia (R02556, EC 3.5.4.4). Catalysed by adenosine deaminase: ADA.
Adenine => 8-Hydroxyadenine. Adenine + NAD+ + H2O <=> 8-Hydroxyadenine + NADH + H+ (R12987, EC 1.17.1.4). Catalysed by xanthine dehydrogenase/oxidase: XDH.
8-Hydroxyadenine => 2,8-Dihydroxyadenine. 8-Hydroxyadenine + NAD+ + H2O <=> 2,8-Dihydroxyadenine + NADH + H+ (R12988, EC 1.17.1.4). Catalysed by xanthine dehydrogenase/oxidase: XDH.
8-Hydroxyadenine => 2,8-Dihydroxyadenine. 8-Hydroxyadenine + H2O + Oxygen <=> 2,8-Dihydroxyadenine + Hydrogen peroxide (R12990, EC 1.17.3.2). Catalysed by xanthine dehydrogenase/oxidase: XDH.
Adenine => 8-Hydroxyadenine. Adenine + H2O + Oxygen <=> 8-Hydroxyadenine + Hydrogen peroxide (R12989, EC 1.17.3.2). Catalysed by xanthine dehydrogenase/oxidase: XDH.
AMP <=> Adenine. AMP + Diphosphate <=> Adenine + 5-Phospho-alpha-D-ribose 1-diphosphate (R00190, EC 2.4.2.7). Catalysed by adenine phosphoribosyltransferase: APRT.
Adenosine <=> AMP. ATP + Adenosine <=> ADP + AMP (R00185, EC 2.7.1.20). Catalysed by adenosine kinase: ADK (144243514).
Xanthine => Xanthosine 5'-phosphate. Xanthosine 5'-phosphate + Diphosphate <=> Xanthine + 5-Phospho-alpha-D-ribose 1-diphosphate (R02142, EC 2.4.2.8). Catalysed by hypoxanthine phosphoribosyltransferase: HPRT1, 144234885.
Xanthosine 5'-phosphate => Xanthosine. Xanthosine 5'-phosphate + H2O <=> Xanthosine + Orthophosphate (R02719, EC 3.1.3.5). Catalysed by 5'-nucleotidase: NT5M, NT5C2, NT5C1B, NT5C1A, NT5C, NT5DC4; 5'-nucleotidase: NT5E.
ADP => AMP. ADP + H2O <=> AMP + Orthophosphate (R00122, EC 3.6.1.5). Catalysed by apyrase: ENTPD3 (144223653), ENTPD8 (144237833), ENTPD1 (144244219).
ADP => dADP. dADP + Thioredoxin disulfide + H2O <=> Thioredoxin + ADP (R02017, EC 1.17.4.1). Catalysed by ribonucleoside-diphosphate reductase subunit M1: RRM1 (144230009); ribonucleoside-diphosphate reductase subunit M2: RRM2B (144218338), RRM2 (144220678).
P1,P4-Bis(5'-adenosyl)tetraphosphate => ATP. P1,P4-Bis(5'-adenosyl)tetraphosphate + H2O <=> ATP + AMP (R00184, EC 3.6.1.17). Catalysed by bis(5'-nucleosidyl)-tetraphosphatase: NUDT2 (144229793).
ATP => ADP. ATP + H2O <=> ADP + Orthophosphate (R00086, EC 3.6.1.15, 3.6.1.5). Catalysed by apyrase: ENTPD3, ENTPD8, ENTPD1; nucleoside-triphosphatase: NTPCR (144221226).
ATP => AMP. ATP + H2O <=> AMP + Diphosphate (R00087, EC 3.6.1.9). Catalysed by ectonucleotide pyrophosphatase/phosphodiesterase family member 1/3: ENPP1 (144241469), ENPP3 (144241519).
ATP => 3',5'-Cyclic AMP. ATP <=> 3',5'-Cyclic AMP + Diphosphate (R00089, EC 4.6.1.1). Catalysed by adenylate cyclase 1: ADCY1 (144232996); adenylate cyclase 2: ADCY2 (144219446); adenylate cyclase 3: ADCY3 (144239861); adenylate cyclase 4: ADCY4 (144236771); adenylate cyclase 5: ADCY5 (144234334); adenylate cyclase 6: ADCY6 (144222713); adenylate cyclase 7: ADCY7 (144220895); adenylate cyclase 8: ADCY8 (144219891); adenylate cyclase 9: ADCY9 (144230301).
3',5'-Cyclic AMP => AMP. 3',5'-Cyclic AMP + H2O <=> AMP (R00191, EC 3.1.4.17, 3.1.4.53). Catalysed by cAMP-specific phosphodiesterase 4: 144221090, PDE4A (144234645), PDE4B (144241693), PDE4C (144242204); dual 3',5'-cyclic-AMP and -GMP phosphodiesterase 11: PDE11A (144241689); calcium/calmodulin-dependent 3',5'-cyclic nucleotide phosphodiesterase: PDE1B (144222824), PDE1C (144240919), PDE1A (144241718); cGMP-dependent 3',5'-cyclic phosphodiesterase: PDE2A (144230030); high affinity cAMP-specific 3',5'-cyclic phosphodiesterase 7: PDE7A (144221323), PDE7B (144241537); high affinity cAMP-specific and IBMX-insensitive 3',5'-cyclic phosphodiesterase 8: PDE8B (144228099), PDE8A (144240019); cAMP and cAMP-inhibited cGMP 3',5'-cyclic phosphodiesterase 10: PDE10A (144229205); cGMP-inhibited 3',5'-cyclic phosphodiesterase A: PDE3A (144237487).
GMP => IMP. IMP + Ammonia + NADP+ <=> GMP + NADPH + H+ (R01134, EC 1.7.1.7). Catalysed by GMP reductase: GMPR (144236466), GMPR2 (144236764).
Guanine => GMP. GMP + Diphosphate <=> Guanine + 5-Phospho-alpha-D-ribose 1-diphosphate (R01229, EC 2.4.2.8). Catalysed by hypoxanthine phosphoribosyltransferase: HPRT1, 144234885.
GDP => GMP. GDP + H2O <=> GMP + Orthophosphate (R00328, EC 3.6.1.5, 3.6.1.6). Catalysed by apyrase: ENTPD3, ENTPD8, ENTPD1; ectonucleoside triphosphate diphosphohydrolase 5/6: ENTPD5 (144220460), ENTPD6 (144228324); soluble calcium-activated nucleotidase 1: CANT1 (144224258); ectonucleoside triphosphate diphosphohydrolase 4: ENTPD4 (144233633).
GDP => dGDP. dGDP + Thioredoxin disulfide + H2O <=> GDP + Thioredoxin (R02019, EC 1.17.4.1). Catalysed by ribonucleoside-diphosphate reductase subunit M1: RRM1; ribonucleoside-diphosphate reductase subunit M2: RRM2B, RRM2.
dGTP => dGMP. dGTP + H2O <=> dGMP + Diphosphate (R01855, EC 3.6.1.-). Catalysed by XTP/dITP diphosphohydrolase: ITPA (144233895).
dGMP <=> Deoxyguanosine. dGMP + H2O <=> Deoxyguanosine + Orthophosphate (R01968, EC 3.1.3.5, 3.1.3.89). Catalysed by 5'-nucleotidase: NT5M, NT5C2, NT5C1B, NT5C1A, NT5C, NT5DC4; 5'-deoxynucleotidase: HDDC2; 5'-nucleotidase: NT5E.
Deoxyguanosine <=> dGMP. ATP + Deoxyguanosine <=> ADP + dGMP (R01967, EC 2.7.1.113). Catalysed by deoxycitidine/deoxyadenosine/deoxyguanosine kinase: DCK; deoxyguanosine kinase: DGUOK (144233411).
N6-Succino-2-amino-2'-deoxyadenylate => dZMP. N6-Succino-2-amino-2'-deoxyadenylate <=> dZMP + Fumarate (R12851, EC 4.3.2.2). Catalysed by adenylosuccinate lyase: ADSL.
GTP => GDP. GTP + H2O <=> GDP + Orthophosphate (R00335, EC 3.6.1.5). Catalysed by apyrase: ENTPD3, ENTPD8, ENTPD1.
GTP => GMP. GTP + H2O <=> GMP + Diphosphate (R00426, EC 3.6.1.9). Catalysed by ectonucleotide pyrophosphatase/phosphodiesterase family member 1/3: ENPP1, ENPP3.
Guanosine 3'-diphosphate 5'-triphosphate <=> Guanosine 3',5'-bis(diphosphate). Guanosine 3'-diphosphate 5'-triphosphate + H2O <=> Guanosine 3',5'-bis(diphosphate) + Orthophosphate (R03409, EC 3.6.1.11). Catalysed by exopolyphosphatase: PRUNE1 (144238715).
GTP => 3',5'-Cyclic GMP. GTP <=> 3',5'-Cyclic GMP + Diphosphate (R00434, EC 4.6.1.1, 4.6.1.2). Catalysed by adenylate cyclase 1: ADCY1; adenylate cyclase 2: ADCY2; adenylate cyclase 3: ADCY3; adenylate cyclase 4: ADCY4; adenylate cyclase 5: ADCY5; adenylate cyclase 6: ADCY6; adenylate cyclase 7: ADCY7; adenylate cyclase 8: ADCY8; adenylate cyclase 9: ADCY9; guanylate cyclase soluble subunit alpha: GUCY1A1 (144237262); guanylate cyclase soluble subunit beta: 144222155, GUCY1B1 (144237273); heat-stable enterotoxin receptor: GUCY2C (144225265); guanylate cyclase 2D/E: GUCY2D (144217198), 144242690; atrial natriuretic peptide receptor 1: NPR1 (144231547); guanylate cyclase 2G: 144244271.
3',5'-Cyclic GMP => GMP. 3',5'-Cyclic GMP + H2O <=> GMP (R01234, EC 3.1.4.17, 3.1.4.35). Catalysed by rod cGMP-specific 3',5'-cyclic phosphodiesterase subunit alpha: PDE6A (144235502); dual 3',5'-cyclic-AMP and -GMP phosphodiesterase 11: PDE11A; calcium/calmodulin-dependent 3',5'-cyclic nucleotide phosphodiesterase: PDE1B, PDE1C, PDE1A; rod cGMP-specific 3',5'-cyclic phosphodiesterase subunit beta: PDE6B (144220308); cone cGMP-specific 3',5'-cyclic phosphodiesterase subunit alpha': PDE6C (144244408); retinal rod rhodopsin-sensitive cGMP 3',5'-cyclic phosphodiesterase subunit delta: PDE6D (144227007); retinal rod rhodopsin-sensitive cGMP 3',5'-cyclic phosphodiesterase subunit gamma: PDE6G (144224520); retinal cone rhodopsin-sensitive cGMP 3',5'-cyclic phosphodiesterase subunit gamma: PDE6H (144225210); high affinity cGMP-specific 3',5'-cyclic phosphodiesterase 9: PDE9A (144224461); cGMP-specific 3',5'-cyclic phosphodiesterase: PDE5A (144222283); cGMP-dependent 3',5'-cyclic phosphodiesterase: PDE2A; cAMP and cAMP-inhibited cGMP 3',5'-cyclic phosphodiesterase 10: PDE10A; cGMP-inhibited 3',5'-cyclic phosphodiesterase A: PDE3A.
GTP => P1,P4-Bis(5'-guanosyl) tetraphosphate. P1,P4-Bis(5'-guanosyl) tetraphosphate + H2O <=> GTP + GMP (R01232, EC 3.6.1.17). Catalysed by bis(5'-nucleosidyl)-tetraphosphatase: NUDT2.
P1,P3-Bis(5'-adenosyl) triphosphate => ADP. P1,P3-Bis(5'-adenosyl) triphosphate + H2O <=> ADP + AMP (R00187, EC 3.6.1.29). Catalysed by bis(5'-adenosyl)-triphosphatase: FHIT (144228428); ectonucleotide pyrophosphatase/phosphodiesterase family member 4: ENPP4 (144232137).
ITP => IDP. ITP + H2O <=> IDP + Orthophosphate (R00719, EC 3.6.1.5). Catalysed by apyrase: ENTPD3, ENTPD8, ENTPD1.
ITP => IMP. ITP + H2O <=> IMP + Diphosphate (R00720, EC 3.6.1.66). Catalysed by XTP/dITP diphosphohydrolase: ITPA.
IDP => IMP. IDP + H2O <=> IMP + Orthophosphate (R00961, EC 3.6.1.5, 3.6.1.6, 3.6.1.64). Catalysed by apyrase: ENTPD3, ENTPD8, ENTPD1; ectonucleoside triphosphate diphosphohydrolase 5/6: ENTPD5, ENTPD6; soluble calcium-activated nucleotidase 1: CANT1; ectonucleoside triphosphate diphosphohydrolase 4: ENTPD4; U8 snoRNA-decapping enzyme: NUDT16 (144221770).
ADP-ribose => D-Ribose 5-phosphate. ADP-ribose + H2O <=> AMP + D-Ribose 5-phosphate (R01054, EC 3.6.1.13, 3.6.1.53). Catalysed by manganese-dependent ADP-ribose/CDP-alcohol diphosphatase: ADPRM (144217140); ADP-ribose diphosphatase / 8-oxo-dGDP phosphatase / ADP-D-ribose pyrophosphorylase: NUDT5 (144226988); ADP-ribose diphosphatase: NUDT9 (144232319).
alpha-D-Ribose 1-phosphate <=> D-Ribose 5-phosphate (R01057, EC 5.4.2.2, 5.4.2.7). Catalysed by phosphoglucomutase: PGM1 (144233293); phosphoglucomutase / phosphopentomutase: PGM2 (144227329).
P1,P4-Bis(5'-xanthosyl) tetraphosphate => XTP. P1,P4-Bis(5'-xanthosyl) tetraphosphate + H2O <=> XTP + Xanthosine 5'-phosphate (R02805, EC 3.6.1.17). Catalysed by bis(5'-nucleosidyl)-tetraphosphatase: NUDT2.
XTP => Xanthosine 5'-phosphate. XTP + H2O <=> Xanthosine 5'-phosphate + Diphosphate (R02720, EC 3.6.1.66). Catalysed by XTP/dITP diphosphohydrolase: ITPA.
dITP => 2'-Deoxyinosine 5'-phosphate. dITP + H2O <=> 2'-Deoxyinosine 5'-phosphate + Diphosphate (R03531, EC 3.6.1.66). Catalysed by XTP/dITP diphosphohydrolase: ITPA.
dIDP => 2'-Deoxyinosine 5'-phosphate. dIDP + H2O <=> 2'-Deoxyinosine 5'-phosphate + Orthophosphate (R10235, EC 3.6.1.64). Catalysed by U8 snoRNA-decapping enzyme: NUDT16.

Modules complete in this genome:
De novo purine biosynthesis, PRPP + glutamine => IMP (M00048)
Adenine ribonucleotide biosynthesis, IMP => ADP,ATP (M00049)
PRPP biosynthesis, ribose-5P => PRPP (M00005)
